# Non-homologous end-joining - Plasmodium yoelii
KEGG pathway pyo03450
Organism: Plasmodium yoelii (Eukaryotes > Protists > Alveolates > Apicomplexans)
Derived from the reference map by orthology, which does not show that the pathway is active here.
Class: Genetic Information Processing > Replication and repair

Genes:
* PY17X_0207000: uncharacterized protein [K10865]
* PY17X_1007500: Flap endonuclease-1 [K04799; EC 3.1.-.-]
